Organism: Phascolarctobacterium succinatutens YIT 12067. Proteins placed by automatic annotation (unreviewed entries).

Member: thymidylate synthase (FAD) (EC 2.1.1.148). Genes: thyX (HMPREF9443_01059, E8LDY2)
  dUMP + (6R)-5,10-methylene-5,6,7,8-tetrahydrofolate + NADPH + H(+) = dTMP + (6S)-5,6,7,8-tetrahydrofolate + NADP(+) [RHEA:29043]

Pathway: dTTP biosynthesis (pyrimidine metabolism) in Phascolarctobacterium succinatutens YIT 12067.
